Ascorbate biosynthesis

Organism: Sesamum indicum
Source: Plant Reactome R-SIN-1119410; GO: L-ascorbic acid biosynthetic process (GO:0019853)

Inferred computationally, by protein orthology, from the curated rice pathway; names of forms and residue numbers follow that pathway's proteins.

Parent pathway: Cofactor biosyntheses

Steps in order:

Reaction 1: Conversion of G6P to F6P
Outputs: Fru(6)P
Location: cytosol
Enzyme or catalyst: glucose 6-phosphate isomerases, glucose-6-phosphate isomerase activity (EC 5.3.1.9)
Where:
  Fru(6)P = beta-D-fructofuranose 6-phosphate(2-)
  glucose 6-phosphate isomerases = any of SIN_1011605
Leads to: step 2
Leads on, in another pathway, to: mannose-6-phosphate->fructose-6-phosphate (in Mannose degradation)

Reaction 2: Conversion of F6P to M6P
Fru(6)P → Man6P
Location: cytosol
Enzyme or catalyst: Homologues of mannose-6-phosphate isomerase, mannose-6-phosphate isomerase activity (EC 5.3.1.8)
Where:
  Man6P = D-mannopyranose 6-phosphate(2-)
  Homologues of mannose-6-phosphate isomerase = any of LOC105176157, SIN_1025556
Follows, from another pathway: Mannokinase (in GDP-mannose metabolism)
Leads to: step 3

Reaction 3: Conversion of M6P to M1P
Man6P → alpha-D-mannose 1-phosphate
Location: cytosol
Enzyme or catalyst: PMM, phosphomannomutase activity (EC 5.4.2.8)
Follows, from another pathway: Mannokinase (in GDP-mannose metabolism)
Leads to: step 4

Reaction 4: Conversion of M1P to GDP-mannose
alpha-D-mannose 1-phosphate + GTP → GDP-Man + PPi
Location: cytosol
Enzyme or catalyst: Homologues of mannose-1-phosphate guanyltransferase, mannose-1-phosphate guanylyltransferase (GTP) activity (EC 2.7.7.13)
Where:
  GDP-Man = GDP-alpha-D-mannose(2-)
  Homologues of mannose-1-phosphate guanyltransferase = any of CYT1, SIN_1008655
Leads to: step 5

Reaction 5: Conversion of GDP-mannose to GDP-galactose
GDP-Man → GDP-L-galactose
Location: cytosol
Enzyme or catalyst: Homologues of GDP-D-mannose-3,5-epimerase, GDP-mannose 3,5-epimerase activity (EC 5.1.3.18)
Where:
  Homologues of GDP-D-mannose-3,5-epimerase = any of LOC105158417, LOC105171617

Reaction 6: Conversion of L-Gal to L-galactono-1,4-lactone
NAD+ + L-galactose → NADH + H+ + L-galactono-1,4-lactone
Location: cytosol
Enzyme or catalyst: LOC105169328, L-galactose dehydrogenase activity (EC 1.1.1.316)
Where:
  L-galactose = alpha-L-galactose
Leads to: step 7

Reaction 7: Formation of ascorbate from L-galactono-1,4-lactone
2 ferricytochrome c [mitochondrial inner membrane] + L-galactono-1,4-lactone [cytosol] → 2 ferrocytochrome c [mitochondrial inner membrane] + 3 H+ [mitochondrial intermembrane space] + AscH- [cytosol]
Enzyme or catalyst: SIN_1018679 [mitochondrial inner membrane], galactonolactone dehydrogenase activity (EC 1.3.2.3)
Where:
  AscH- = L-ascorbate

Genes (10): CYT1, LOC105158417, LOC105169328, LOC105171617, LOC105176157, PMM, SIN_1008655, SIN_1011605, SIN_1018679, SIN_1025556